A KEGG organism pathway
Organism: Bradyrhizobium guangdongense (Prokaryotes > Bacteria > Alphaproteobacteria > Bradyrhizobium)
Genes are placed on KEGG's reference pathway by orthology. The organism may not use every step.

[Reaction sequence 1]
(1) Nitrate <=> Nitrite. Nitrite + Acceptor + H2O <=> Nitrate + Reduced acceptor (R00798, EC 1.7.99.-). Catalysed by assimilatory nitrate reductase catalytic subunit: X265_26830; nitrate reductase (cytochrome): X265_07975; nitrate reductase (cytochrome), electron transfer subunit: X265_07970.
  Alternative to step 1: Nitrate => Nitrite. 2 Ferrocytochrome + Nitrate <=> 2 Ferricytochrome + Nitrite + H2O (R03071, EC 1.9.6.1). Catalysed by nitrate reductase (cytochrome): X265_07975.
(2) Nitrite => Nitric oxide. Nitric oxide + H2O + Ferricytochrome c <=> Nitrite + Ferrocytochrome c + H+ (R00783, EC 1.7.2.1). Catalysed by nitrite reductase (NO-forming): nirK (X265_07785). Alternatively: Nitric oxide + H2O + Oxidized azurin <=> Nitrite + Reduced azurin + H+ (R00785, EC 1.7.2.1). Catalysed by nitrite reductase (NO-forming): nirK.
(3) Nitric oxide => Nitrous oxide. 2 Nitric oxide + 2 Ferrocytochrome c + 2 H+ <=> Nitrous oxide + 2 Ferricytochrome c + H2O (R00294, EC 1.7.2.5). Catalysed by nitric oxide reductase subunit C: X265_24980; nitric oxide reductase subunit B: X265_24975.
(4) Nitrous oxide => Nitrogen. Nitrogen + 2 Ferricytochrome c + H2O <=> Nitrous oxide + 2 Ferrocytochrome c + 2 H+ (R02804, EC 1.7.2.4). Catalysed by nitrous-oxide reductase: X265_19260.

[Reaction sequence 2]
(1) Nitrate <=> Nitrite. Reaction R00798 (X265_26830, X265_07975, X265_07970), as in step 1 of reaction sequence 1.
(2) Nitrite => Ammonia. Ammonia + 2 H2O + 6 Oxidized ferredoxin <=> Nitrite + 6 Reduced ferredoxin + 6 H+ (R00790, EC 1.7.7.1). Catalysed by ferredoxin-nitrite reductase: nirA (X265_19675). Alternatively: Ammonia + 3 NAD+ + 2 H2O <=> Nitrite + 3 NADH + 3 H+ (R00787, EC 1.7.1.4). Catalysed by nitrite reductase [NAD(P)H] large subunit: X265_26835. Alternatively: Ammonia + 3 NADP+ + 2 H2O <=> Nitrite + 3 NADPH + 3 H+ (R00789, EC 1.7.1.4). Catalysed by nitrite reductase [NAD(P)H] large subunit: X265_26835.

[Further reactions]
  Nitrogen => Ammonia. 16 ATP + Nitrogen + 8 Reduced ferredoxin + 8 H+ + 16 H2O <=> 16 Orthophosphate + 16 ADP + 8 Oxidized ferredoxin + 2 Ammonia + Hydrogen (R05185, EC 1.18.6.1). Catalysed by nitrogenase molybdenum-iron protein alpha chain: nifD (X265_37265); nitrogenase iron protein NifH: nifH (X265_37345); nitrogenase molybdenum-iron protein beta chain: nifK (X265_37270).
  Ammonia => L-Glutamine. ATP + L-Glutamate + Ammonia <=> ADP + Orthophosphate + L-Glutamine (R00253, EC 6.3.1.2). Catalysed by glutamine synthetase: glnA (X265_21260), X265_34680, X265_17435.
  L-Glutamate <=> Ammonia. L-Glutamate + NAD+ + H2O <=> 2-Oxoglutarate + Ammonia + NADH + H+ (R00243, EC 1.4.1.3). Catalysed by glutamate dehydrogenase (NAD(P)+): X265_38920, X265_39735.
  L-Glutamate <=> Ammonia. L-Glutamate + NADP+ + H2O <=> 2-Oxoglutarate + Ammonia + NADPH + H+ (R00248, EC 1.4.1.13, 1.4.1.3). Catalysed by glutamate dehydrogenase (NAD(P)+): X265_38920, X265_39735; glutamate synthase (NADPH) large chain: X265_32505, X265_36175; glutamate synthase (NADPH) small chain: gltD (X265_32510).
  L-Glutamine => L-Glutamate. 2 L-Glutamate + NADP+ <=> L-Glutamine + 2-Oxoglutarate + NADPH + H+ (R00114, EC 1.4.1.13). Catalysed by glutamate synthase (NADPH) large chain: X265_32505, X265_36175; glutamate synthase (NADPH) small chain: gltD.
  CO2 => HCO3-. HCO3- + H+ <=> CO2 + H2O (R10092, EC 4.2.1.1). Catalysed by carbonic anhydrase: X265_01750; carbonic anhydrase: X265_34225.
  HCO3- + Cyanate => Carbamate. Cyanate + H+ + HCO3- <=> CO2 + Carbamate (R03546, EC 4.2.1.104). Catalysed by cyanate lyase: cynS (X265_15000).
  2-Nitropropane => Nitrite. Ethylnitronate + Oxygen + Reduced FMN <=> Acetaldehyde + Nitrite + FMN + H2O (R00025, EC 1.13.12.16). Catalysed by nitronate monooxygenase: X265_05630, X265_05645, X265_21760, X265_21765.
  Formamide => Ammonia + Formate. Formamide + H2O <=> Formate + Ammonia (R00524, EC 3.5.1.49). Catalysed by formamidase: X265_16635.
  Nitrile => Ammonia. Nitrile + 2 H2O <=> Carboxylate + Ammonia (R00540, EC 3.5.5.1). Catalysed by nitrilase: X265_22010.

[Other genes on the map]
  X265_26845: MFS transporter [K02575]
  X265_14985: nitrate ABC transporter substrate-binding protein [K15576]
  ntrB (X265_14990): nitrate ABC transporter, permease protein [K15577]
  X265_14995: ABC transporter ATP-binding protein [K15578; EC 7.3.2.4]

Name of this pathway: Nitrogen metabolism - Bradyrhizobium guangdongense
KEGG pathway bgq00910
Class: Metabolism > Energy metabolism

[Modules complete in this genome]
  Denitrification, nitrate => nitrogen (M00529)
  Assimilatory nitrate reduction, nitrate => ammonia (M00531)
  Nitrogen fixation, nitrogen => ammonia (M00175)
